A KEGG organism pathway
Organism: Akanthomyces muscarius (Eukaryotes > Fungi > Ascomycetes > Sordariomycetes)
Derived from the reference map by orthology, which does not show that the pathway is active here.

[Reaction sequence 1 (genes listed for only part of it)]
(1) Glycine + NAD+ => ADP-5-ethyl-4-methylthiazole-2-carboxylate. NAD+ + Glycine + [Protein]-L-cysteine <=> ADP-5-ethyl-4-methylthiazole-2-carboxylate + Nicotinamide + [Protein]-dehydroalanine + 3 H2O (R10685, EC 2.4.2.60). Catalysed by cysteine-dependent adenosine diphosphate thiazole synthase: LMH87_003448.
(2) ADP-5-ethyl-4-methylthiazole-2-carboxylate => 2-(2-Carboxy-4-methylthiazol-5-yl)ethyl phosphate. Reaction R10711. No gene is listed for this step.
(3) New starting compound: Pyridoxal phosphate => 4-Amino-2-methyl-5-(phosphooxymethyl)pyrimidine. Pyridoxal phosphate + L-Histidine <=> 4-Amino-2-methyl-5-(phosphooxymethyl)pyrimidine (R10686). Catalysed by pyrimidine precursor biosynthesis enzyme: LMH87_009374.
(4) 4-Amino-2-methyl-5-(phosphooxymethyl)pyrimidine => 4-Amino-5-hydroxymethyl-2-methylpyrimidine diphosphate. ATP + 4-Amino-2-methyl-5-(phosphooxymethyl)pyrimidine <=> ADP + 4-Amino-5-hydroxymethyl-2-methylpyrimidine diphosphate (R04509, EC 2.7.4.7). Catalysed by hydroxymethylpyrimidine/phosphomethylpyrimidine kinase / thiaminase: LMH87_004284, LMH87_010803.
(5) 4-Amino-5-hydroxymethyl-2-methylpyrimidine diphosphate + 2-(2-Carboxy-4-methylthiazol-5-yl)ethyl phosphate => Thiamin monophosphate. 4-Amino-5-hydroxymethyl-2-methylpyrimidine diphosphate + 2-(2-Carboxy-4-methylthiazol-5-yl)ethyl phosphate <=> Thiamin monophosphate + Diphosphate + CO2 (R10712, EC 2.5.1.3). Catalysed by thiamine-phosphate diphosphorylase / hydroxyethylthiazole kinase: LMH87_004190.
(6) Thiamin monophosphate => Thiamine. Thiamin monophosphate + H2O <=> Thiamine + Orthophosphate (R02135, EC 3.1.3.1, 3.1.3.2). Catalysed by alkaline phosphatase: LMH87_010832; acid phosphatase: LMH87_002972, LMH87_009887; low molecular weight phosphotyrosine protein phosphatase: LMH87_000125.
(7) Thiamine => Thiamin diphosphate. ATP + Thiamine <=> AMP + Thiamin diphosphate (R00619, EC 2.7.6.2). Catalysed by thiamine pyrophosphokinase: LMH87_007085.

[Further reactions]
5-(2-Hydroxyethyl)-4-methylthiazole => 4-Methyl-5-(2-phosphooxyethyl)thiazole. ATP + 5-(2-Hydroxyethyl)-4-methylthiazole <=> ADP + 4-Methyl-5-(2-phosphooxyethyl)thiazole (R04448, EC 2.7.1.50). Catalysed by thiamine-phosphate diphosphorylase / hydroxyethylthiazole kinase: LMH87_004190.
4-Amino-5-hydroxymethyl-2-methylpyrimidine => 4-Amino-2-methyl-5-(phosphooxymethyl)pyrimidine. ATP + 4-Amino-5-hydroxymethyl-2-methylpyrimidine <=> ADP + 4-Amino-2-methyl-5-(phosphooxymethyl)pyrimidine (R03471, EC 2.7.1.49). Catalysed by hydroxymethylpyrimidine/phosphomethylpyrimidine kinase / thiaminase: LMH87_004284, LMH87_010803.
4-Amino-5-hydroxymethyl-2-methylpyrimidine diphosphate + 4-Methyl-5-(2-phosphooxyethyl)thiazole => Thiamin monophosphate. 4-Amino-5-hydroxymethyl-2-methylpyrimidine diphosphate + 4-Methyl-5-(2-phosphooxyethyl)thiazole <=> Diphosphate + Thiamin monophosphate (R03223, EC 2.5.1.3). Catalysed by thiamine-phosphate diphosphorylase / hydroxyethylthiazole kinase: LMH87_004190.
Thiamin diphosphate => Thiamin triphosphate. Thiamin diphosphate + ADP <=> Thiamin triphosphate + AMP (R11319, EC 2.7.4.3). Catalysed by adenylate kinase: LMH87_009818.
Thiamine => 4-Amino-5-hydroxymethyl-2-methylpyrimidine + 5-(2-Hydroxyethyl)-4-methylthiazole. Thiamine + H2O <=> 4-Amino-5-hydroxymethyl-2-methylpyrimidine + 5-(2-Hydroxyethyl)-4-methylthiazole + H+ (R02133, EC 3.5.99.2). Catalysed by hydroxymethylpyrimidine/phosphomethylpyrimidine kinase / thiaminase: LMH87_004284, LMH87_010803.
4-Amino-5-aminomethyl-2-methylpyrimidine => 4-Amino-5-hydroxymethyl-2-methylpyrimidine. 4-Amino-5-aminomethyl-2-methylpyrimidine + H2O <=> 4-Amino-5-hydroxymethyl-2-methylpyrimidine + Ammonia (R09993, EC 3.5.99.2). Catalysed by hydroxymethylpyrimidine/phosphomethylpyrimidine kinase / thiaminase: LMH87_004284, LMH87_010803.
[Enzyme]-cysteine + L-Cysteine => [Enzyme]-S-sulfanylcysteine. [Enzyme]-cysteine + L-Cysteine <=> [Enzyme]-S-sulfanylcysteine + L-Alanine (R07460, EC 2.8.1.7). Catalysed by cysteine desulfurase: LMH87_004021.

[Compounds on the reference map, across all species]
NAD+; Pyridoxal phosphate; Pyruvate; Glycine; Thiamin diphosphate; L-Tyrosine; L-Cysteine; D-Glyceraldehyde 3-phosphate; Thiamine; Thiamin monophosphate; 4-Amino-5-hydroxymethyl-2-methylpyrimidine; Thiamine acetic acid; Thiamin triphosphate; Aminoimidazole ribotide; 5-(2-Hydroxyethyl)-4-methylthiazole; 4-Methyl-5-(2-phosphooxyethyl)thiazole; 4-Amino-2-methyl-5-(phosphooxymethyl)pyrimidine; 4-Amino-5-hydroxymethyl-2-methylpyrimidine diphosphate; Thiamine aldehyde; 1-Deoxy-D-xylulose 5-phosphate; Iminoglycine; Sulfur-carrier protein; [Enzyme]-cysteine; [Enzyme]-S-sulfanylcysteine; Adenylyl-[sulfur-carrier protein]; Thiocarboxy-[sulfur-carrier protein]; N-Formyl-4-amino-5-aminomethyl-2-methylpyrimidine; 2-[(2R,5Z)-2-Carboxy-4-methylthiazol-5(2H)-ylidene]ethyl phosphate; 2-(2-Carboxy-4-methylthiazol-5-yl)ethyl phosphate; 4-Amino-5-aminomethyl-2-methylpyrimidine; ADP-5-ethyl-4-methylthiazole-2-carboxylate

The pathway described above: Thiamine metabolism - Akanthomyces muscarius
KEGG pathway amus00730
Class: Metabolism > Metabolism of cofactors and vitamins

[Modules complete in this genome]
Thiamine biosynthesis, pyridoxal-5P => TMP/thiamine/TPP (M00898)

[Related pathways]
Glycolysis / Gluconeogenesis; Purine metabolism; Glycine, serine and threonine metabolism; Cysteine and methionine metabolism; Phenylalanine, tyrosine and tryptophan biosynthesis; Vitamin B6 metabolism
